Organism: Rhodomicrobium vannielii ATCC 17100. Proteins placed by automatic annotation (unreviewed entries).

Member. Genes: Rvan_0984 (E3I2H4)
  C-terminal L-cysteinyl-[HypE protein] + carbamoyl phosphate + ATP + H2O = C-terminal S-carboxamide-L-cysteinyl-[HypE protein] + AMP + phosphate + diphosphate + H(+) [RHEA:55636]

Pathway: [NiFe] hydrogenase maturation (protein modification) in Rhodomicrobium vannielii ATCC 17100.
